Organism: Sorangium cellulosum So ce56, genome GCF_000067165.1 (Myxococcota); 3 of 5 orthologous groups of one pathway present.

- XapA, Purine nucleoside phosphorylase (COG0005; EC 2.4.2.1): SCE_RS19280 (WP_012236393.1, 295 aa), SCE_RS30115 (WP_012238490.1, 283 aa)
- Apt, Adenine/guanine phosphoribosyltransferases (COG0503; EC 2.4.2.7): SCE_RS15315 (WP_012235614.1, 200 aa)
- HptA, Hypoxanthine-guanine phosphoribosyltransferase (COG0634; EC 2.4.2.8): SCE_RS41900 (WP_157907284.1, 173 aa)
Not found in this genome: DeoD (COG0813), Hpt1 (COG2236)

Pathway or system: Purine salvage.
